One subsystem of Path2Models BMID000000141261, a genome-scale metabolic model of Drosophila grimshawi: 7 reactions and 2 genes.
The model assigns no subsystems; reactions are grouped by the KEGG pathway of their KEGG reaction, so a group may be only a fragment of its pathway. Arrows are two-way because the pipeline did not curate directions.

- NH4(+) + 2-oxobutanoate <-> L-threonine zwitterion in the intracellular. L-threonine ammonia-lyase (2-oxobutanoate-forming) (EC 4.3.1.19), encoded by LOC6563298 [Dgri_GH19036].
- H(+) + NADH(2-) + NH4(+) + 4-methyl-2-oxopentanoate <-> L-leucine zwitterion + H2O + NAD(+) in the intracellular. L-leucine:NAD+ oxidoreductase (deaminating) (EC 1.4.1.9), encoded by Bcat [Dgri_GH24496].
- 4-methyl-2-oxopentanoate + L-glutamate <-> L-leucine zwitterion + 2-oxoglutarate in the intracellular. L-Leucine:2-oxoglutarate aminotransferase (EC 2.6.1.42, 2.6.1.6, 2.6.1.67), encoded by Bcat [Dgri_GH24496].
- 3-methyl-2-oxobutanoate + L-glutamate <-> L-valine zwitterion + 2-oxoglutarate in the intracellular. L-Valine:2-oxoglutarate aminotransferase (EC 2.6.1.42, 2.6.1.6), encoded by Bcat [Dgri_GH24496].
- 2-oxoglutarate + L-isoleucine zwitterion <-> (S)-3-methyl-2-oxovalerate + L-glutamate in the intracellular. L-Isoleucine:2-oxoglutarate aminotransferase (EC 2.6.1.42, 2.6.1.67), encoded by Bcat [Dgri_GH24496].
- 3-methyl-2-oxobutanoate + L-alanine zwitterion <-> L-valine zwitterion + pyruvate in the intracellular. L-Valine:pyruvate aminotransferase (EC 2.6.1.66), encoded by Bcat [Dgri_GH24496].
- H(+) + NADH(2-) + NH4(+) + 3-methyl-2-oxobutanoate <-> L-valine zwitterion + H2O + NAD(+) in the intracellular. L-Valine:NAD+ oxidoreductase(deaminating) (EC 1.4.1.23, 1.4.1.9), encoded by Bcat [Dgri_GH24496].

Subsystem: Valine, leucine and isoleucine biosynthesis